5-phospho-alpha-D-ribose 1-diphosphate biosynthesis in Allobranchiibius huperziae

Class: Metabolic intermediate biosynthesis. Proteins placed by automatic annotation (unreviewed entries).

Sub-pathway: 5-phospho-alpha-D-ribose 1-diphosphate from D-ribose 5-phosphate (route I)
Step 1 of 1: ribose-phosphate diphosphokinase (EC 2.7.6.1). Genes: prs (HNR15_000654, A0A853DFM1)
  D-ribose 5-phosphate + ATP = 5-phospho-alpha-D-ribose 1-diphosphate + AMP + H(+) [RHEA:15609]
